EMBL GEMs Stenotrophomonas pictorum JCM 9942: Inorganic Ion Transport and Metabolism
Organism: Stenotrophomonas pictorum JCM 9942
29 reactions and 22 genes.
The model file names no subsystems; reactions are grouped by the subsystem or pathway that their identifiers have in BiGG, VMH, KEGG or MetaCyc, so a group may be only a fragment of its pathway.

1. Calcium / sodium antiporter (1:1) (CAt6pp)
   Calcium [cytosol] + Sodium [periplasm] <=> Sodium [cytosol] + Calcium [periplasm]
   Genes: WP_054660106.1

2. Chloride transport out via proton antiport (2:1) (periplasm) (CLt3_2pp)
   H+ [cytosol] + 2 Chloride [periplasm] => 2 Chloride [cytosol] + H+ [periplasm]

3. FMNH2-dependent monooxygenase (methanesulfonate) (FDMO2), EC 1.14.14.5
   Reduced FMN + Methanesulfonate + O2 => Formaldehyde + FMN + H+ + H2O + Sulfite  (cytosol)

4. Iron (II) transport via ABC system (periplasm) (FE2abcpp)
   ATP [cytosol] + H2O [cytosol] + Fe2+ [periplasm] => ADP [cytosol] + Fe2+ [cytosol] + H+ [cytosol] + Phosphate [cytosol]
   Genes: WP_054656814.1

5. Iron (+2) transport in via permease (no H+) (FE2tpp)
   Fe2+ [periplasm] => Fe2+ [cytosol]
   Genes: WP_054659187.1

6. Fe-enterobactin transport via ABC system (periplasm) (FEENTERabcpp), EC 3.6.3.34
   ATP [cytosol] + H2O [cytosol] + Fe-enterobactin [periplasm] => ADP [cytosol] + Fe-enterobactin [cytosol] + H+ [cytosol] + Phosphate [cytosol]

7. Fe-enterobactin reduction (Fe(III)-unloading) (FEENTERR2)
   2 Fe-enterobactin + Reduced FMN => 2 Enterochelin + 2 Fe2+ + FMN + 2 H+  (cytosol)

8. Enterochelin transport (secretion periplasm) (FEENTERtex)
   Enterochelin [periplasm] + H+ [periplasm] => H+ [cytosol] + Enterochelin [extracellular space]
   Genes: WP_054657421.1 or WP_054657478.1

9. Potassium transport in via proton symport (periplasm) (Kt2pp)
   H+ [periplasm] + Potassium [periplasm] => H+ [cytosol] + Potassium [cytosol]
   Genes: WP_054657583.1

10. Magnesium (Mg+2) ABC transporter (ubtake, periplasm) (MG2uabcpp), EC 3.6.3.2
   ATP [cytosol] + H2O [cytosol] + Magnesium [periplasm] => ADP [cytosol] + H+ [cytosol] + Magnesium [cytosol] + Phosphate [cytosol]
   Genes: WP_054657486.1 or WP_054658310.1 or WP_054658365.1

11. Molybdate transport via ABC system (periplasm) (MOBDabcpp), EC 3.6.3.29
   ATP [cytosol] + H2O [cytosol] + Molybdate [periplasm] => ADP [cytosol] + H+ [cytosol] + Molybdate [cytosol] + Phosphate [cytosol]
   Genes: WP_054657978.1 and WP_054657980.1 and WP_054660950.1 and WP_089153135.1

12. Sodium transport out via proton antiport (cytoplasm to periplasm) (NAt3pp)
   Sodium [cytosol] + H+ [periplasm] => H+ [cytosol] + Sodium [periplasm]
   Genes: WP_054659386.1

13. Ammonia reversible transport (periplasm) (NH4tpp)
   Ammonium [periplasm] <=> Ammonium [cytosol]
   Genes: none (spontaneous)

14. Nickle (Ni+2) transport out via proton antiport (periplasm) (NI2t3pp)
   Nickel [cytosol] + H+ [periplasm] => H+ [cytosol] + Nickel [periplasm]
   Genes: WP_014159605.1 or WP_054658482.1

15. Nitrate transport in via nitrite antiport (periplasm) (NO3t7pp)
   Nitrite [cytosol] + Nitrate [periplasm] => Nitrate [cytosol] + Nitrite [periplasm]
   Genes: WP_054656895.1

16. Phosphate reversible transport via symport (periplasm) (PIt2rpp)
   H+ [periplasm] + Phosphate [periplasm] <=> H+ [cytosol] + Phosphate [cytosol]
   Genes: WP_054656796.1

17. Phosphate transport via ABC system (uptake, periplasm) (PIuabcpp), EC 3.6.3.27
   ATP [cytosol] + H2O [cytosol] + Phosphate [periplasm] => ADP [cytosol] + H+ [cytosol] + 2 Phosphate [cytosol]
   Genes: WP_054657472.1 and WP_054657474.1 and WP_054657478.1 and WP_083468421.1

18. Sulfate transport via ABC system (periplasm) (SULabcpp), EC 3.6.3.25
   ATP [cytosol] + H2O [cytosol] + Sulfate [periplasm] => ADP [cytosol] + H+ [cytosol] + Phosphate [cytosol] + Sulfate [cytosol]
   Genes: WP_054657978.1 and WP_054657980.1 and WP_054660950.1 and WP_089153135.1

19. Thiosulfate transport via ABC system (periplasm) (TSULabcpp), EC 3.6.3.25
   ATP [cytosol] + H2O [cytosol] + Thiosulfate [periplasm] => ADP [cytosol] + H+ [cytosol] + Phosphate [cytosol] + Thiosulfate [cytosol]
   Genes: WP_054657978.1 and WP_054657980.1 and WP_054660950.1 and WP_089153135.1

20. Cadmium (Cd+2) transport out via proton antiport (periplasm) (CD2t3pp)
   Cadmium [cytosol] + H+ [periplasm] => H+ [cytosol] + Cadmium [periplasm]
   Genes: WP_014159605.1 or WP_054658482.1

21. Cadmium (+2) transport in via permease (no H+) (CD2tpp)
   Cadmium [periplasm] => Cadmium [cytosol]
   Genes: WP_054659187.1

22. Cobalt (Co+2) transport out via proton antiport (periplasm) (COBALT2t3pp)
   Co2+ [cytosol] + H+ [periplasm] => H+ [cytosol] + Co2+ [periplasm]
   Genes: WP_014159605.1 or WP_054658482.1

23. Cobalt transport in via permease (no H+) (COBALT2tpp)
   Co2+ [periplasm] => Co2+ [cytosol]
   Genes: WP_054659187.1

24. Copper (Cu+2) ABC transporter (periplasm) (CU2abcpp), EC 3.6.3.4
   ATP [cytosol] + Cu2+ [cytosol] + H2O [cytosol] => ADP [cytosol] + H+ [cytosol] + Phosphate [cytosol] + Cu2+ [periplasm]
   Genes: WP_083468482.1

25. Copper transport in via permease (no H+) (CU2tpp)
   Cu2+ [periplasm] => Cu2+ [cytosol]
   Genes: WP_054659187.1

26. Manganese (Mn+2) transport out via proton antiport (periplasm) (MN2t3pp)
   Mn2+ [cytosol] + H+ [periplasm] => H+ [cytosol] + Mn2+ [periplasm]
   Genes: WP_014159605.1 or WP_054658482.1

27. Manganese transport in via permease (no H+) (MN2tpp)
   Mn2+ [periplasm] => Mn2+ [cytosol]
   Genes: WP_054659187.1

28. Zinc (Zn+2) transport out via proton antiport (periplasm) (ZN2t3pp)
   Zinc [cytosol] + H+ [periplasm] => H+ [cytosol] + Zinc [periplasm]
   Genes: WP_014159605.1 or WP_054658482.1

29. Zinc transport in via permease (no H+) (ZN2tpp)
   Zinc [periplasm] => Zinc [cytosol]
   Genes: WP_054659187.1

Genes: WP_054660106.1, WP_014159605.1, WP_054658482.1, WP_054659187.1, WP_083468482.1, WP_054656814.1, WP_054657421.1, WP_054657478.1, WP_054657583.1, WP_054657486.1, WP_054658310.1, WP_054658365.1, WP_054657978.1, WP_054657980.1, WP_054660950.1, WP_089153135.1, WP_054659386.1, WP_054656895.1, WP_054656796.1, WP_054657472.1, WP_054657474.1, WP_083468421.1